Organism: Phyllostachys edulis
Source: MapMan bin assignment (PLAZA 5.0)

Genes assigned to this bin (5):
PH02Gene34198, PH02Gene19819, PH02Gene29871, PH02Gene33581, PH02Gene07460

MapMan bin: Cell cycle organisation > DNA replication > elongation > single-stranded-DNA binding RPA complex > component RPA1
Identifier: 13.2.3.5.1
Parent bin: Cell cycle organisation > DNA replication > elongation > single-stranded-DNA binding RPA complex
